Mirabegron Action Pathway (SMP0126105, PW127684)

Organism: Homo sapiens
Category: Metabolite Pathway / Drug Action

Description:
Mirabegron is a beta-3 adrenergic receptor agonist that is used to treat overactive bladder and neurogenic detrusor activity. It relaxes the smooth muscle of the bladder which expands the bladder to relieve urgency. It is an oral medication that lacks significant antimuscarinic activity to reduce adverse effects in comparison to other drugs used for overactive bladder treatment. Mirabegron can be found under the brand name Myrbetriq and allows for the relaxation of detrusor smooth muscle of the bladder during the storage phase of the urinary bladder fill-void cycle via the activation of adenylyl cyclase. Once Mirabegron is administered and it binds to the beta-3 adrenergic receptor, the G protein signalling cascade begins. The alpha and beta/gamma subunits of the G protein separate and GDP is replaced with GTP on the alpha subunit. This alpha subunit then activates adenylyl cyclase which converts ATP to cAMP. cAMP then activates protein kinase A (PKA) which in turn phosphorylates targets and inhibits MLCK through decreased calcium levels causing muscle relaxation. PKA can phosphorylate certain Gq-coupled receptors as well as phospholipase C (PLC) and thereby inhibit G protein-coupled receptor (GPCR) -PLC-mediated phosphoinositide (PI) generation, and thus calcium flux. PKA phosphorylates the inositol 1,4,5-trisphosphate (IP3) receptor to reduce its affinity for IP3 and further limit calcium mobilization. PKA phosphorylates myosin light chain kinase (MLCK) and decreases its affinity to calcium calmodulin, thus reducing activity and myosin light chain (MLC) phosphorylation. PKA also phosphorylates KCa++ channels in ASM, increasing their open-state probability (and therefore K+ efflux) and promoting hyperpolarization. Since myosine light chain kinase is not activated, Serine/threonine-protein phosphatase continues to dephosphorylate myosin LC-P, and more cannot be synthesized so myosin remains unbound from actin causing muscle relaxation. This relaxation of the smooth muscles in the bladder causes the bladder to expand to relax, making the sense of urgency for urination lesser. Some side effects of using mirabegron may include nausea, constipation, headache, and dizziness.

Proteins:
Myosin light chain kinase, smooth muscle (MYLK, Q15746); Beta-3 adrenergic receptor (ADRB3, P13945); Myosin light chain 3 (MYL3, P08590); Inositol 1,4,5-trisphosphate receptor type 1 (ITPR1, Q14643); Voltage-dependent L-type calcium channel subunit beta-1 (CACNB1, Q02641); Voltage-dependent L-type calcium channel subunit alpha-1C (CACNA1C, Q13936); Intermediate conductance calcium-activated potassium channel protein 4 (KCNN4, O15554); Guanine nucleotide-binding protein G(I)/G(S)/G(T) subunit beta-1 (GNB1, P62873); Guanine nucleotide-binding protein G(I)/G(S)/G(O) subunit gamma-12 (GNG12, Q9UBI6); Voltage-dependent calcium channel subunit alpha-2/delta-1 (CACNA2D1, P54289); Calmodulin; Phospholipase; Kinase

Genes in the diagram:
ADCY9, PRKAR1A, PRKAR2A, PRKCA, PPP1CB, CALM1, PLCB1, GNAS

Compounds and other labels in the diagram:
Adenylyl cyclase; Calcium; diacylglycerol; Guanosine diphosphate; Guanosine triphosphate; Guanosine triphosphate adenosine; Inhibition; Inositol 1,4,5-trisphosphate; Magnesium; Manganese; Phosphate; Phosphatidylinositol 4,5-bisphosphate; Potassium; Protein; Triphosphate

Reactions among these elements:
1. Guanosine triphosphate => Guanosine diphosphate; enzyme: Guanine nucleotide-binding protein alpha-beta-gamma (GNAS, GNGT1, GNB1)

References:
PMID 29126136, PMID 12648290, PMID 21789056, PMID 3417683, PMID 3357795, PMID 2789520, PMID 10198165, PMID 8575746, PMID 9160829, PMID 6385987, PMID 7925473, PMID 12508121, PMID 2843813